# Butanoate metabolism - Metallosphaera cuprina
KEGG pathway mcn00650
Organism: Metallosphaera cuprina (Prokaryotes > Archaea > Thermoproteota > Metallosphaera)
Genes are placed on KEGG's reference pathway by orthology. The organism may not use every step.
Class: Metabolism > Carbohydrate metabolism

Reactions:
* Acetyl-CoA <=> Acetoacetyl-CoA. 2 Acetyl-CoA <=> CoA + Acetoacetyl-CoA (R00238, EC 2.3.1.9). Catalysed by acetyl-CoA C-acetyltransferase: Mcup_1683, Mcup_1798, Mcup_1799, Mcup_1437, Mcup_1691, Mcup_0582, Mcup_0956.
* Acetoacetyl-CoA + Acetyl-CoA => (S)-3-Hydroxy-3-methylglutaryl-CoA. (S)-3-Hydroxy-3-methylglutaryl-CoA + CoA <=> Acetyl-CoA + H2O + Acetoacetyl-CoA (R01978, EC 2.3.3.10). Catalysed by hydroxymethylglutaryl-CoA synthase: Mcup_0583.
* 4-Aminobutanoate <=> Succinate semialdehyde. 4-Aminobutanoate + 2-Oxoglutarate <=> Succinate semialdehyde + L-Glutamate (R01648, EC 2.6.1.19). Catalysed by 4-aminobutyrate aminotransferase: Mcup_1793.
* Propan-2-ol <=> Acetone. Propan-2-ol + NAD+ <=> Acetone + NADH + H+ (R10703, EC 1.1.1.-). Catalysed by NAD+-dependent secondary alcohol dehydrogenase Adh1: Mcup_1502.
* Succinate <=> Fumarate. Quinone + Succinate <=> Hydroquinone + Fumarate (R02164, EC 1.3.5.1). Catalysed by succinate dehydrogenase flavoprotein subunit: Mcup_1395; succinate dehydrogenase iron-sulfur subunit: Mcup_1394; succinate dehydrogenase cytochrome b subunit: Mcup_1393; succinate dehydrogenase subunit D: Mcup_1392.
* Pyruvate => (S)-2-Acetolactate. (S)-2-Acetolactate + CO2 <=> 2 Pyruvate (R00226, EC 2.2.1.6). Catalysed by acetolactate synthase I/II/III large subunit: Mcup_0355, Mcup_1654.
* Pyruvate => Acetyl-CoA. 2 Reduced ferredoxin + Acetyl-CoA + CO2 + 2 H+ <=> 2 Oxidized ferredoxin + Pyruvate + CoA (R01196, EC 1.2.7.1, 1.2.7.11). Catalysed by pyruvate ferredoxin oxidoreductase alpha subunit: Mcup_1759, Mcup_1587; pyruvate ferredoxin oxidoreductase beta subunit: Mcup_1758, Mcup_1586; pyruvate ferredoxin oxidoreductase delta subunit: Mcup_1760, Mcup_1588; pyruvate ferredoxin oxidoreductase gamma subunit: Mcup_1589, Mcup_1761; 2-oxoglutarate/2-oxoacid ferredoxin oxidoreductase subunit alpha: Mcup_1569; 2-oxoglutarate/2-oxoacid ferredoxin oxidoreductase subunit beta: Mcup_1570.
* Crotonoyl-CoA <=> (S)-3-Hydroxybutanoyl-CoA. (S)-3-Hydroxybutanoyl-CoA <=> Crotonoyl-CoA + H2O (R03026, EC 4.2.1.17). Catalysed by enoyl-CoA hydratase: Mcup_1693.
* (S)-3-Hydroxybutanoyl-CoA <=> Acetoacetyl-CoA. (S)-3-Hydroxybutanoyl-CoA + NADP+ <=> Acetoacetyl-CoA + NADPH + H+ (R01976, EC 1.1.1.157). Catalysed by 3-hydroxybutyryl-CoA dehydrogenase: Mcup_1688.
* Maleic acid <=> Fumarate (R01087, EC 5.2.1.1). Catalysed by maleate isomerase: Mcup_0967.
* Vinylacetyl-CoA <=> Crotonoyl-CoA (R03031, EC 5.3.3.3). Catalysed by 4-hydroxybutyryl-CoA dehydratase / vinylacetyl-CoA-Delta-isomerase: Mcup_0888.
* 2-Hydroxyglutarate <=> 2-Hydroxyglutaryl-CoA. Acetyl-CoA + 2-Hydroxyglutarate <=> Acetate + 2-Hydroxyglutaryl-CoA (R04000, EC 2.8.3.12). Catalysed by glutaconate CoA-transferase, subunit A: Mcup_0759; glutaconate CoA-transferase, subunit B: Mcup_0758.
* 4-Hydroxybutyryl-CoA <=> Crotonoyl-CoA. 4-Hydroxybutyryl-CoA <=> Crotonoyl-CoA + H2O (R10782, EC 4.2.1.120). Catalysed by 4-hydroxybutyryl-CoA dehydratase / vinylacetyl-CoA-Delta-isomerase: Mcup_0888.
